L-phenylalanine biosynthesis in Pseudomonas berkeleyensis

Class: Amino-acid biosynthesis. Proteins placed by automatic annotation (unreviewed entries).

Sub-pathway: phenylpyruvate from prephenate
Step 1 of 1: prephenate dehydratase (EC 4.2.1.51); chorismate mutase (EC 5.4.99.5). Genes: pheA (HS968_15185, A0A7G5DI09)
  prephenate + H(+) = 3-phenylpyruvate + CO2 + H2O [RHEA:21648]
  chorismate = prephenate [RHEA:13897]
